MapMan bin: Cell wall organisation > cellulose > cellulose synthase complex (CSC) > CSC trafficking
Species: Brassica rapa
Database: MapMan bin assignment (PLAZA 5.0)
Identifier: 21.1.1.3
Parent bin: Cell wall organisation > cellulose > cellulose synthase complex (CSC)
Child terms with annotated genes: Cell wall organisation > cellulose > cellulose synthase complex (CSC) > CSC trafficking > regulatory protein (SHOU4) (4); Cell wall organisation > cellulose > cellulose synthase complex (CSC) > CSC trafficking > regulatory protein (PATROL1) (1)

Cell wall organisation > cellulose > cellulose synthase complex (CSC) > CSC trafficking > regulatory protein (SHOU4) (4):
BraA08t35050Z BraA06t24437Z BraA02t07244Z BraA07t31913Z

Cell wall organisation > cellulose > cellulose synthase complex (CSC) > CSC trafficking > regulatory protein (PATROL1) (1):
BraA10t44924Z
